Protein biosynthesis > translation initiation > eIF2A-eIF5B initiator tRNA carrier complex > Met-tRNA positioning component eIF5B
Glycine max, MapMan bin assignment (PLAZA 5.0)

Identifier: 17.4.3.2
Parent bin: Protein biosynthesis > translation initiation > eIF2A-eIF5B initiator tRNA carrier complex

Genes assigned to this bin (2):
- LOC100814640 (eukaryotic translation initiation factor 5B)
- LOC100814875 (eukaryotic translation initiation factor 5B)
